Organism: Glycine max
Source: MapMan bin assignment (MapMan store resource 533)

Genes assigned to this bin (2):
- LOC102668105 (protein SLOW WALKER 1)
- LOC100806066 (protein SLOW WALKER 1)

MapMan bin: Protein biosynthesis > ribosome biogenesis > small ribosomal subunit (SSU) > SSU processome > pre-40S ribosomal subunit nuclear assembly > UtpA module > assembly factor (SWA1)
Identifier: 17.1.3.2.1.2.3
Parent bin: Protein biosynthesis > ribosome biogenesis > small ribosomal subunit (SSU) > SSU processome > pre-40S ribosomal subunit nuclear assembly > UtpA module
